NAD(+) biosynthesis in Sulfurimonas marina

Class: Cofactor biosynthesis. Proteins placed by automatic annotation (unreviewed entries).

Sub-pathway: deamido-NAD(+) from nicotinate D-ribonucleotide
Step 1 of 1: nicotinate-nucleotide adenylyltransferase (EC 2.7.7.18). Genes: nadD (FJR03_02070, A0A7M1AT67)
  nicotinate beta-D-ribonucleotide + ATP + H(+) = deamido-NAD(+) + diphosphate [RHEA:22860]

Sub-pathway: NAD(+) from deamido-NAD(+) (ammonia route)
Step 1 of 1: NAD(+) synthase (EC 6.3.1.5). Genes: nadE (FJR03_03980, A0A7M1AU39)
  deamido-NAD(+) + NH4(+) + ATP = AMP + diphosphate + NAD(+) + H(+) [RHEA:21188]

Sub-pathway: iminoaspartate from L-aspartate (oxidase route)
Step 1 of 1: L-aspartate oxidase (EC 1.4.3.16). Genes: nadB (FJR03_09365, A0A7M1AWU4)
  L-aspartate + O2 = iminosuccinate + H2O2 [RHEA:25876]

Not placed at a step:
Other members. Genes: FJR03_07880 (A0A7M1AW39), nadA (FJR03_07885, A0A7M1AW71)
